Phenylalanine metabolism in Staphylococcus cohnii hu 01
Subsystem of AGORA2 Staphylococcus cohnii hu 01, a genome-scale metabolic model of Staphylococcus cohnii hu 01, version 2.01. It holds 12 reactions and 15 genes.

reaction | equation | compartment | EC | gene rule | PMID
AROH: L-Arogenate hydro-lyase | L-Arogenate + H+ => CO2 + H2O + L-phenylalanine | cytosol | 4.2.1.51 | g.213837.CDS.3580 or g.213837.CDS.2559 | -
PHETA1: Phenylalanine Transaminase | 2-Oxoglutarate + L-phenylalanine <=> L-glutamate + keto-phenylpyruvate | cytosol | 2.6.1.1, 2.6.1.42, 2.6.1.5, 2.6.1.57, 2.6.1.58, 2.6.1.9 | (g.213837.CDS.3705 or g.213837.CDS.1436) and (g.213837.CDS.1436 or g.213837.CDS.3705) | -
PPOR: Phenylpyruvate:Oxygen Oxidoreductase (Hydroxylating, Decarboxylating) | O2 + keto-phenylpyruvate => 2-Hydroxyphenylacetate + CO2 | cytosol | 1.13.11.27 | g.213837.CDS.2154 or g.213837.CDS.2154 | -
DDPA: 3-deoxy-D-arabino-heptulosonate 7-phosphate synthetase | D-Erythrose 4-phosphate + H2O + Phosphoenolpyruvate => 2-Dehydro-3-deoxy-D-arabino-heptonate 7-phosphate + phosphate | cytosol | 4.1.2.15 | (g.213837.CDS.1751 or g.213837.CDS.4263) and unknown genes | -
DHQS: 3-dehydroquinate synthase | 2-Dehydro-3-deoxy-D-arabino-heptonate 7-phosphate => 3-Dehydroquinate + phosphate | cytosol | 4.2.3.4 | g.213837.CDS.3597 | -
DHQTi: 3-dehydroquinate dehydratase, irreversible | 3-Dehydroquinate => 3-Dehydroshikimate + H2O | cytosol | 4.2.1.10 | g.213837.CDS.3017 | -
SHK3Dr: shikimate dehydrogenase | 3-Dehydroshikimate + H+ + NADPH <=> NADP+ + Shikimate | cytosol | 1.1.1.25 | g.213837.CDS.2467 | -
SHKK: shikimate kinase | ATP + Shikimate => ADP + H+ + Shikimate 5-phosphate | cytosol | 2.7.1.71 | g.213837.CDS.2214 | -
PSCVT: 3-phosphoshikimate 1-carboxyvinyltransferase | Phosphoenolpyruvate + Shikimate 5-phosphate <=> 5-O-(1-Carboxyvinyl)-3-phosphoshikimate + phosphate | cytosol | 2.5.1.19 | g.213837.CDS.1352 | -
CHORS: chorismate synthase | 5-O-(1-Carboxyvinyl)-3-phosphoshikimate => chorismate + phosphate | cytosol | 4.2.3.5 | g.213837.CDS.1555 or g.213837.CDS.3900 | -
LARGNAT: L-arogenate:2-oxoglutarate aminotransferase | L-Arogenate + Oxaloacetate <=> L-aspartate + Prephenate | cytosol | 2.6.1.57 | g.213837.CDS.1436 or g.213837.CDS.3705 | -
PPNDH: prephenate dehydratase | H+ + Prephenate => CO2 + H2O + keto-phenylpyruvate | cytosol | 4.2.1.51 | g.213837.CDS.5105 or (g.213837.CDS.3580 or g.213837.CDS.2559) | -

Genes: g.213837.CDS.3580, g.213837.CDS.2559, g.213837.CDS.1555, g.213837.CDS.3900, g.213837.CDS.1751, g.213837.CDS.4263, g.213837.CDS.3597, g.213837.CDS.3017, g.213837.CDS.1436, g.213837.CDS.3705, g.213837.CDS.5105, g.213837.CDS.2154, g.213837.CDS.1352, g.213837.CDS.2467, g.213837.CDS.2214